Fructose and mannose metabolism - Mycoplasmopsis synoviae 53
KEGG pathway msy00051
Organism: Mycoplasmopsis synoviae 53 (Prokaryotes > Bacteria > Mycoplasmatota > Mycoplasmopsis)
Projected from a reference pathway through KEGG orthologs, so not all of it need apply to this organism.
Class: Metabolism > Carbohydrate metabolism

[Reactions]
* D-Fructose 6-phosphate => D-Fructose 1,6-bisphosphate. ATP + D-Fructose 6-phosphate <=> ADP + D-Fructose 1,6-bisphosphate (R00756, EC 2.7.1.11). Catalysed by 6-phosphofructokinase 1: pfk (MS53_0296).
* D-Fructose 1,6-bisphosphate <=> D-Glyceraldehyde 3-phosphate. D-Fructose 1,6-bisphosphate <=> Glycerone phosphate + D-Glyceraldehyde 3-phosphate (R01068, EC 4.1.2.13). Catalysed by fructose-bisphosphate aldolase, class II: fba (MS53_0354).
* D-Glyceraldehyde 3-phosphate <=> Glycerone phosphate (R01015, EC 5.3.1.1). Catalysed by triosephosphate isomerase (TIM): tpiA (MS53_0486).
* D-Fructose 1-phosphate <=> Glycerone phosphate + D-Glyceraldehyde (R02568, EC 4.1.2.13). Catalysed by fructose-bisphosphate aldolase, class II: fba.
* D-Allose 6-phosphate <=> D-Allulose 6-phosphate (R09030, EC 5.3.1.6). Catalysed by ribose 5-phosphate isomerase B: rpiB (MS53_0392).
